Organism: Marchantia polymorpha
Source: MapMan bin assignment (PLAZA 5.0)

Initiation (4):
Mapoly0021s0152, Mapoly0103s0052, Mapoly0003s0194, Mapoly0039s0094

Double strand break initiation (7):
Mapoly0030s0084, Mapoly0056s0109, Mapoly0072s0044, Mapoly0080s0074, Mapoly0088s0064, Mapoly0143s0029, Mapoly0195s0003

Double strand break processing (3):
Mapoly0001s0083, Mapoly0023s0117, Mapoly0027s0186

DNA strand exchange (11):
Mapoly0009s0225, Mapoly0013s0016, Mapoly0015s0151, Mapoly0019s0059, Mapoly0045s0096, Mapoly0063s0089, Mapoly0109s0044, Mapoly0110s0049, Mapoly0114s0015, Mapoly0125s0021, Mapoly0166s0018

Crossover (26):
Mapoly0001s0472, Mapoly0103s0050, Mapoly0035s0108, Mapoly0032s0035, Mapoly0001s0250, Mapoly0002s0121, Mapoly0016s0182, Mapoly0005s0161, Mapoly0001s0378, Mapoly0061s0085, Mapoly0006s0222, Mapoly0001s0167, Mapoly0166s0013, Mapoly0022s0105, Mapoly0113s0011, Mapoly0147s0014, Mapoly0068s0032, Mapoly0013s0041, Mapoly0041s0060, Mapoly0013s0198, Mapoly0040s0123, Mapoly0070s0053, Mapoly0055s0066, Mapoly0084s0055, Mapoly0109s0028,
Mapoly0005s0042

Exit (1):
Mapoly0039s0109

MapMan bin: Cell cycle organisation > mitosis and meiosis > meiotic recombination
Identifier: 13.3.5
Parent bin: Cell cycle organisation > mitosis and meiosis
Child terms with annotated genes: Cell cycle organisation > mitosis and meiosis > meiotic recombination > meiotic initiation (4); Cell cycle organisation > mitosis and meiosis > meiotic recombination > meiotic double strand break initiation (7); Cell cycle organisation > mitosis and meiosis > meiotic recombination > meiotic double strand break processing (3); Cell cycle organisation > mitosis and meiosis > meiotic recombination > DNA strand exchange (11); Cell cycle organisation > mitosis and meiosis > meiotic recombination > meiotic crossover (26); Cell cycle organisation > mitosis and meiosis > meiotic recombination > meiotic exit (1)
